One subsystem of EMBL GEMs Desulfovibrio dechloracetivorans BerOc1, a genome-scale metabolic model of Desulfovibrio dechloracetivorans BerOc1: 11 reactions and 9 genes.
The model file names no subsystems; reactions are grouped by the subsystem or pathway that their identifiers have in BiGG, VMH, KEGG or MetaCyc, so a group may be only a fragment of its pathway.

1. L-alanine dehydrogenase, EC 1.4.1.1
   L-Alanine + H2O + NAD+ => H+ + NADH + Ammonium + Pyruvate  (cytosol)
   Genes: WP_071545080.1

2. Citramalate synthase
   Acetyl-CoA + H2O + Pyruvate => CoA + H+ + Citramalate  (cytosol)
   Genes: WP_071547285.1

3. Citramalate dehydratase
   Citramalate <=> H2O + Citraconate  (cytosol)

4. 3-methylmalate hydratase, EC 4.2.1.35
   H2O + Citraconate <=> D-erythro-3-Methylmalate  (cytosol)

5. 3-methylmalate dehydrogenase, EC 1.1.1
   NAD+ + D-erythro-3-Methylmalate => H+ + NADH + 2-methyl-3-oxosuccinate  (cytosol)

6. 2-methyl-3-oxosuccinate decarboxylation, EC 4.1.1.3
   H+ + 2-methyl-3-oxosuccinate => 2-Oxobutanoate + CO2  (cytosol)
   Genes: none (spontaneous)

7. Phenylacetate-CoA ligase (hydroxyphenylacetate), EC 6.2.1.-
   ATP + CoA + 4-Hydroxyphenylacetate => AMP + Diphosphate + 4 Hydroxyphenylacetyl CoA C29H42N7O18P3S  (cytosol)
   Genes: WP_071545318.1 or WP_071546344.1 or WP_071546945.1 or WP_071547227.1

8. Phenylacetate-CoA ligase (indoleacetate)
   ATP + CoA + Indole 3 acetate => AMP + Diphosphate + S-2-(indol-3-yl)acetyl-CoA  (cytosol)
   Genes: WP_071545318.1 or WP_071546344.1 or WP_071546945.1 or WP_071547227.1

9. PUTA3, EC 1.2.1.88
   L-Glutamate 5-semialdehyde + H2O + NAD+ => L-Glutamate + 2 H+ + NADH  (cytosol)
   Genes: WP_071546677.1

10. Ornithine transacetylase, EC 2.3.1.35
   N2-Acetyl-L-ornithine + L-Glutamate <=> N-Acetyl-L-glutamate + Ornithine  (cytosol)
   Genes: WP_071544463.1 or WP_071545034.1

11. Phosphoserine:homoserine phosphotransferase
   L-Homoserine + O-Phospho-L-serine => O-Phospho-L-homoserine + L-Serine  (cytosol)

Subsystem: Amino Acid Metabolism